Peptidoglycan biosynthesis in Polynucleobacter duraquae

Class: Cell wall biogenesis. Proteins placed by automatic annotation (unreviewed entries).

Member: D-alanine--D-alanine ligase (EC 6.3.2.4). Genes: ddl (CL55_00001700, A0A0E3V0D7)
  2 D-alanine + ATP = D-alanyl-D-alanine + ADP + phosphate + H(+) [RHEA:11224]
Member: UDP-N-acetylmuramate dehydrogenase (EC 1.3.1.98). Genes: murB (CL55_00002990, A0A0E3ZK08)
  UDP-N-acetyl-alpha-D-muramate + NADP(+) = UDP-N-acetyl-3-O-(1-carboxyvinyl)-alpha-D-glucosamine + NADPH + H(+) [RHEA:12248]
Member: glutamate racemase (EC 5.1.1.3). Genes: murI (CL55_00007000, A0A0E3V0Z8)
  L-glutamate = D-glutamate [RHEA:12813]
Member: UDP-N-acetylmuramoyl-L-alanine--D-glutamate ligase (EC 6.3.2.9). Genes: murD (CL55_00001660, A0A0E3UZL8)
  UDP-N-acetyl-alpha-D-muramoyl-L-alanine + D-glutamate + ATP = UDP-N-acetyl-alpha-D-muramoyl-L-alanyl-D-glutamate + ADP + phosphate + H(+) [RHEA:16429]
Member: UDP-N-acetylglucosamine 1-carboxyvinyltransferase (EC 2.5.1.7). Genes: murA (CL55_00001030, A0A0E3ZK68)
  phosphoenolpyruvate + UDP-N-acetyl-alpha-D-glucosamine = UDP-N-acetyl-3-O-(1-carboxyvinyl)-alpha-D-glucosamine + phosphate [RHEA:18681]
Member: UDP-N-acetylmuramate--L-alanine ligase (EC 6.3.2.8). Genes: murC (CL55_00001690, A0A0E3ZKA8)
  UDP-N-acetyl-alpha-D-muramate + L-alanine + ATP = UDP-N-acetyl-alpha-D-muramoyl-L-alanine + ADP + phosphate + H(+) [RHEA:23372]
Member: UDP-N-acetylmuramoyl-L-alanyl-D-glutamate--2,6-diaminopimelate ligase (EC 6.3.2.13). Genes: murE (CL55_00001630, A0A0E3ZIG6)
  UDP-N-acetyl-alpha-D-muramoyl-L-alanyl-D-glutamate + meso-2,6-diaminopimelate + ATP = UDP-N-acetyl-alpha-D-muramoyl-L-alanyl-gamma-D-glutamyl-meso-2,6-diaminopimelate + ADP + phosphate + H(+) [RHEA:23676]
Member: peptidoglycan glycosyltransferase (EC 2.4.99.28). Genes: CL55_00000900 (A0A0E3V0A2), mrdB (CL55_00020100, A0A0E3V2F4), ftsW (CL55_00001670, A0A0E3ZJU0), mtgA (CL55_00002230, A0A0E3ZKX9)
  [GlcNAc-(1->4)-Mur2Ac(oyl-L-Ala-gamma-D-Glu-L-Lys-D-Ala-D-Ala)](n)-di-trans,octa-cis-undecaprenyl diphosphate + beta-D-GlcNAc-(1->4)-Mur2Ac(oyl-L-Ala-gamma-D-Glu-L-Lys-D-Ala-D-Ala)-di-trans,octa-cis-undecaprenyl diphosphate = [GlcNAc-(1->4)-Mur2Ac(oyl-L-Ala-gamma-D-Glu-L-Lys-D-Ala-D-Ala)](n+1)-di-trans,octa-cis-undecaprenyl diphosphate + di-trans,octa-cis-undecaprenyl diphosphate + H(+) [RHEA:23708]
Member: UDP-N-acetylmuramoyl-tripeptide--D-alanyl-D-alanine ligase (EC 6.3.2.10). Genes: murF (CL55_00001640, A0A0E3ZKV2)
  D-alanyl-D-alanine + UDP-N-acetyl-alpha-D-muramoyl-L-alanyl-gamma-D-glutamyl-meso-2,6-diaminopimelate + ATP = UDP-N-acetyl-alpha-D-muramoyl-L-alanyl-gamma-D-glutamyl-meso-2,6-diaminopimeloyl-D-alanyl-D-alanine + ADP + phosphate + H(+) [RHEA:28374]
Member: phospho-N-acetylmuramoyl-pentapeptide-transferase (EC 2.7.8.13). Genes: mraY (CL55_00001650, A0A0E3V0D2)
  UDP-N-acetyl-alpha-D-muramoyl-L-alanyl-gamma-D-glutamyl-meso-2,6-diaminopimeloyl-D-alanyl-D-alanine + di-trans,octa-cis-undecaprenyl phosphate = di-trans,octa-cis-undecaprenyl diphospho-N-acetyl-alpha-D-muramoyl-L-alanyl-D-glutamyl-meso-2,6-diaminopimeloyl-D-alanyl-D-alanine + UMP [RHEA:28386]
Member: undecaprenyldiphospho-muramoylpentapeptide beta-N-acetylglucosaminyltransferase (EC 2.4.1.227). Genes: murG (CL55_00001680, A0A0E3ZIK1)
  di-trans,octa-cis-undecaprenyl diphospho-N-acetyl-alpha-D-muramoyl-L-alanyl-D-glutamyl-meso-2,6-diaminopimeloyl-D-alanyl-D-alanine + UDP-N-acetyl-alpha-D-glucosamine = di-trans,octa-cis-undecaprenyl diphospho-[N-acetyl-alpha-D-glucosaminyl-(1->4)]-N-acetyl-alpha-D-muramoyl-L-alanyl-D-glutamyl-meso-2,6-diaminopimeloyl-D-alanyl-D-alanine + UDP + H(+) [RHEA:31227]
Other members. Genes: ftsI (CL55_00001620, A0A0E3ZKA1), murJ (CL55_00017430, A0A0E3ZLC3)
